# Multi-process regulation > phosphatidylinositol and inositol phosphate system > degradation > inositol-phosphate monophosphatase (IMPL)

Organism: Chenopodium quinoa
Source: MapMan bin assignment (PLAZA 5.0)

Genes assigned to this bin (2):
- LOC110726088 (phosphatase IMPL1, chloroplastic-like)
- AUR62032164

Identifier: 27.5.2.2
Parent bin: Multi-process regulation > phosphatidylinositol and inositol phosphate system > degradation
